Urea degradation in Tropicimonas sediminicola

Class: Nitrogen metabolism. Proteins placed by automatic annotation (unreviewed entries).

Sub-pathway: CO(2) and NH(3) from urea (urease route)
Step 1 of 1: urease (EC 3.5.1.5). Genes: ureB (SAMN05421757_101723, A0A239DAG0), ureC (SAMN05421757_101726, A0A239DAH7), ureA (SAMN05421757_101721, A0A239DBD4)
  urea + 2 H2O + H(+) = hydrogencarbonate + 2 NH4(+) [RHEA:20557]
